# Acarbose and validamycin biosynthesis - Agrobacterium vitis VAT03-9
KEGG pathway avv00525
Organism: Agrobacterium vitis VAT03-9 (Prokaryotes > Bacteria > Alphaproteobacteria > Agrobacterium)
Projected from a reference pathway through KEGG orthologs, so not all of it need apply to this organism.
Class: Metabolism > Biosynthesis of other secondary metabolites

[Reactions]
D-Glucose 1-phosphate => dTDP-glucose. dTTP + D-Glucose 1-phosphate <=> Diphosphate + dTDP-glucose (R02328, EC 2.7.7.24). Catalysed by glucose-1-phosphate thymidylyltransferase: RvVAT039_27300, RvVAT039_30820.
dTDP-glucose => dTDP-4-oxo-6-deoxy-D-glucose. dTDP-glucose <=> dTDP-4-oxo-6-deoxy-D-glucose + H2O (R06513, EC 4.2.1.46). Catalysed by dTDP-glucose 4,6-dehydratase: rffB_1 (RvVAT039_27280), rffB_2 (RvVAT039_30840).
